Hexose metabolism in Paenirhodobacter huangdaonensis

Class: Carbohydrate metabolism. Proteins placed by automatic annotation (unreviewed entries).

Member: aldose 1-epimerase (EC 5.1.3.3). Genes: EOW66_16470 (A0A3S3PE11)
  alpha-D-glucose = beta-D-glucose [RHEA:10264]
